Organism: Methylococcus capsulatus Bath, genome GCF_000008325.1 (Gammaproteobacteria); 11 of 11 orthologous groups of one pathway present.

- MurA, UDP-N-acetylglucosamine enolpyruvyl transferase (COG0766; EC 2.5.1.7): MCA_RS09625 (WP_010961211.1, 421 aa)
- MurB, UDP-N-acetylmuramate dehydrogenase (COG0812; 1.3.1.98): MCA_RS11905 (WP_010961652.1, 304 aa)
- MurC, UDP-N-acetylmuramate-alanine ligase (COG0773; EC 6.3.2.8): MCA_RS00795 (WP_010959526.1, 454 aa), MCA_RS11910 (WP_010961653.1, 472 aa)
- MurD, UDP-N-acetylmuramoylalanine-D-glutamate ligase (COG0771; EC 6.3.2.9): MCA_RS11925 (WP_010961656.1, 459 aa)
- MurE, UDP-N-acetylmuramyl tripeptide synthase (COG0769; EC 6.3.2.13): MCA_RS11935 (WP_143708544.1, 501 aa)
- MurF, UDP-N-acetylmuramyl pentapeptide synthase (COG0770; EC 6.3.2.10): MCA_RS06385 (WP_010960576.1, 449 aa)
- Rfe, UDP-N-acetylmuramyl pentapeptide phosphotransferase/UDP-N-acetylglucosamine-1-phosphate transferase (COG0472; EC 2.7.8.13): MCA_RS04430 (WP_017364327.1, 340 aa), MCA_RS05595 (WP_010960427.1, 405 aa), MCA_RS11930 (WP_010961657.1, 360 aa)
- MurG, UDP-N-acetylglucosamine:LPS N-acetylglucosamine transferase (COG0707; EC 2.4.1.227): MCA_RS00780 (WP_041360554.1, 156 aa), MCA_RS11915 (WP_010961654.1, 354 aa)
- MurI, Glutamate racemase (COG0796; EC 5.1.1.3): MCA_RS06300 (WP_010960558.1, 271 aa)
- DdlA, D-alanine-D-alanine ligase (COG1181; EC 6.3.2.4): MCA_RS11900 (WP_010961651.1, 309 aa)
- Alr, Alanine racemase (COG0787; EC 5.1.1.1): MCA_RS08535 (WP_010960988.1, 359 aa)

Pathway or system: Mureine biosynthesis.
